Complex: Predicted complex KRABD4-KRABD5-TRIM28-ZNF124 and others
Organism: Homo sapiens
Complex Portal accession: CPX-15439

Components:
- TRIM28 (Transcription intermediary factor 1-beta, UniProt Q13263)
- ZNF124 (Zinc finger protein 124, UniProt Q15973)
- ZNF674 (Zinc finger protein 674, UniProt Q2M3X9)
- KRABD4 (KRAB domain-containing protein 4, UniProt Q5JUW0)
- KRABD5 (KRAB domain-containing protein 5, UniProt Q7Z2F6)
- ZNF595 (Zinc finger protein 595, UniProt Q8IYB9)

hu.MAP: huMAP3_07153.1
Evidence: machine learning method evidence used in automatic assertion (ECO:0008004)